One subsystem of AGORA2 Brevibacterium linens BL2, a genome-scale metabolic model of Brevibacterium linens BL2, version 2.01: 127 reactions and 113 genes.

1. meso-2,6-Diaminoheptanedioate transport via proton symport, reversible
   meso-2,6-Diaminoheptanedioate [extracellular space] + proton [extracellular space] <-> meso-2,6-Diaminoheptanedioate [cytosol] + proton [cytosol]

2. 2-Hydroxyphenylacetate transport in via proton symport reversible
   2-Hydroxyphenylacetate [extracellular space] + proton [extracellular space] <-> 2-Hydroxyphenylacetate [cytosol] + proton [cytosol]

3. 3-Methyl-2-oxopentanoate transport via proton symport reversible
   3-methyl-2-oxopentanoate [extracellular space] + proton [extracellular space] <-> 3-methyl-2-oxopentanoate [cytosol] + proton [cytosol]

4. 4-aminobenzoic acid transport via proton symport
   4-Aminobenzoate [extracellular space] + proton [extracellular space] -> 4-Aminobenzoate [cytosol] + proton [cytosol]

5. 4-Hydroxybenzoate transport via proton symport
   4-hydroxybenzoate [extracellular space] + proton [extracellular space] <-> 4-hydroxybenzoate [cytosol] + proton [cytosol]
   MetaNetX MNXR5264

6. (4-hydroxyphenyl)acetaldehyde transport in via proton symport reversible
   (4-hydroxyphenyl)acetaldehyde [extracellular space] + proton [extracellular space] <-> (4-hydroxyphenyl)acetaldehyde [cytosol] + proton [cytosol]

7. 5-Fluorouracil transport via Faciliated Diffusion
   5-Fluorouracil [extracellular space] <-> 5-Fluorouracil [cytosol]

8. Transport of 4-Aminobutyrate  via Proton Symport, Reversible
   4-Aminobutanoate [extracellular space] + proton [extracellular space] <-> 4-Aminobutanoate [cytosol] + proton [cytosol]
   Genes: g.878.peg.1115
   MetaNetX MNXR94994

9. Acetoacetate Transport via Proton Symport
   Acetoacetate [extracellular space] + proton [extracellular space] <-> Acetoacetate [cytosol] + proton [cytosol]
   Genes: g.878.peg.3877
   MetaNetX MNXR95207

10. L-alanyl-L-aspartate transport via ABC system
   L-alanyl-L-aspartate [extracellular space] + ATP [cytosol] + Water [cytosol] -> ADP [cytosol] + L-alanyl-L-aspartate [cytosol] + proton [cytosol] + hydrogenphosphate [cytosol]
   Genes: g.878.peg.3614 or (g.878.peg.943 or g.878.peg.3314 or g.878.peg.3177 or g.878.peg.926 or g.878.peg.1725) or g.878.peg.3766 or (g.878.peg.3212 or g.878.peg.305 or g.878.peg.1880)
   MetaNetX MNXR66728

11. L-alanyl-L-glutamine transport via ABC system
   L-alanyl-L-glutamine [extracellular space] + ATP [cytosol] + Water [cytosol] -> ADP [cytosol] + L-alanyl-L-glutamine [cytosol] + proton [cytosol] + hydrogenphosphate [cytosol]
   Genes: g.878.peg.3614 or (g.878.peg.3314 or g.878.peg.3177 or g.878.peg.926 or g.878.peg.943 or g.878.peg.1725) or g.878.peg.3766 or (g.878.peg.1880 or g.878.peg.3212 or g.878.peg.305)
   MetaNetX MNXR66733

12. L-alanyl-L-glutamate transport via ABC system
   L-alanyl-L-glutamate [extracellular space] + ATP [cytosol] + Water [cytosol] -> ADP [cytosol] + L-alanyl-L-glutamate [cytosol] + proton [cytosol] + hydrogenphosphate [cytosol]
   Genes: g.878.peg.3614 or (g.878.peg.3177 or g.878.peg.3314 or g.878.peg.926 or g.878.peg.943 or g.878.peg.1725) or g.878.peg.3766 or (g.878.peg.1880 or g.878.peg.3212 or g.878.peg.305)
   MetaNetX MNXR27782

13. L-alanylglycine transport via ABC system
   L-alanylglycine [extracellular space] + ATP [cytosol] + Water [cytosol] -> ADP [cytosol] + L-alanylglycine [cytosol] + proton [cytosol] + hydrogenphosphate [cytosol]
   Genes: g.878.peg.3614 or (g.878.peg.1725 or g.878.peg.943 or g.878.peg.3314 or g.878.peg.3177 or g.878.peg.926) or g.878.peg.3766 or (g.878.peg.1880 or g.878.peg.3212 or g.878.peg.305)
   MetaNetX MNXR66734

14. L-alanyl-L-histidine transport via ABC system
   L-alanyl-L-histidine [extracellular space] + ATP [cytosol] + Water [cytosol] -> ADP [cytosol] + L-alanyl-L-histidine [cytosol] + proton [cytosol] + hydrogenphosphate [cytosol]
   Genes: g.878.peg.3614 or (g.878.peg.943 or g.878.peg.926 or g.878.peg.3177 or g.878.peg.3314 or g.878.peg.1725) or g.878.peg.3766 or (g.878.peg.1880 or g.878.peg.3212 or g.878.peg.305)
   MetaNetX MNXR66735

15. L-alanyl-L-leucine transport via ABC system
   L-alanyl-L-leucine [extracellular space] + ATP [cytosol] + Water [cytosol] -> ADP [cytosol] + L-alanyl-L-leucine [cytosol] + proton [cytosol] + hydrogenphosphate [cytosol]
   Genes: g.878.peg.3614 or (g.878.peg.1725 or g.878.peg.3177 or g.878.peg.3314 or g.878.peg.926 or g.878.peg.943) or g.878.peg.3766 or (g.878.peg.1880 or g.878.peg.3212 or g.878.peg.305)
   MetaNetX MNXR66736

16. L-alanyl-L-threonine transport via ABC system
   L-alanyl-L-threonine [extracellular space] + ATP [cytosol] + Water [cytosol] -> ADP [cytosol] + L-alanyl-L-threonine [cytosol] + proton [cytosol] + hydrogenphosphate [cytosol]
   Genes: g.878.peg.3614 or (g.878.peg.3177 or g.878.peg.3314 or g.878.peg.926 or g.878.peg.943 or g.878.peg.1725) or g.878.peg.3766 or (g.878.peg.1880 or g.878.peg.3212 or g.878.peg.305)
   MetaNetX MNXR79909

17. Alanine-Sodium symporter
   L-alanine [extracellular space] + Sodium [extracellular space] <-> L-alanine [cytosol] + Sodium [cytosol]
   Genes: g.878.peg.3882
   MetaNetX MNXR637

18. Allatoin transport in via proton symport
   Allantoin [extracellular space] + proton [extracellular space] <-> Allantoin [cytosol] + proton [cytosol]
   Genes: g.878.peg.1541
   MetaNetX MNXR81660

19. L-arabinose transport via ABC system, EC 3.6.3.17
   L-arabinose [extracellular space] + ATP [cytosol] + Water [cytosol] -> ADP [cytosol] + L-arabinose [cytosol] + proton [cytosol] + hydrogenphosphate [cytosol]
   Genes: g.878.peg.2548
   MetaNetX MNXR774

20. arsenobetaine transport in via proton symport
   Arsenobetaine [extracellular space] + proton [extracellular space] <-> Arsenobetaine [cytosol] + proton [cytosol]
   Genes: g.878.peg.1871
   MetaNetX MNXR79899

21. L-asparagine reversible transport via proton symport
   L-asparagine [extracellular space] + proton [extracellular space] <-> L-asparagine [cytosol] + proton [cytosol]
   MetaNetX MNXR849

22. Biotin transport via ABC system
   ATP [cytosol] + Biotin [extracellular space] + Water [cytosol] -> ADP [cytosol] + Biotin [cytosol] + proton [cytosol] + hydrogenphosphate [cytosol]
   Genes: 321955.4.2329_16.peg
   MetaNetX MNXR27598

23. Butyrate transport via proton symport
   Butyrate [extracellular space] + proton [extracellular space] -> Butyrate [cytosol] + proton [cytosol]
   Genes: g.878.peg.3877

24. Calcium transport via proton antiport, irreversible
   calcium(2+) [extracellular space] + proton [cytosol] -> calcium(2+) [cytosol] + proton [extracellular space]
   MetaNetX MNXR1036

25. Cellobiose transport via ATP transporter
   ATP [cytosol] + cellobiose [extracellular space] + Water [cytosol] -> ADP [cytosol] + cellobiose [cytosol] + proton [cytosol] + hydrogenphosphate [cytosol]

26. L-cysteinylglycine transport via ABC system
   ATP [cytosol] + L-cysteinylglycine [extracellular space] + Water [cytosol] -> ADP [cytosol] + L-cysteinylglycine [cytosol] + proton [cytosol] + hydrogenphosphate [cytosol]
   Genes: g.878.peg.3614 or (g.878.peg.926 or g.878.peg.3314 or g.878.peg.3177 or g.878.peg.943 or g.878.peg.1725) or g.878.peg.3766 or (g.878.peg.3212 or g.878.peg.1880 or g.878.peg.305)
   MetaNetX MNXR1130

27. choline transport via proton symport, reversible
   Choline [extracellular space] + proton [extracellular space] <-> Choline [cytosol] + proton [cytosol]
   Genes: g.878.peg.1426 or g.878.peg.2526 or g.878.peg.3274 or g.878.peg.2789 or g.878.peg.936 or g.878.peg.3175
   MetaNetX MNXR1146

28. CO2 Transporter via Diffusion
   Carbon dioxide [extracellular space] <-> Carbon dioxide [cytosol]
   MetaNetX MNXR96810

29. cobalt transport in/out via permease (no H+)
   Co2+ [cytosol] <-> Co2+ [extracellular space]
   Genes: g.878.peg.1770
   MetaNetX MNXR82021

30. cytosine transport in via proton symport
   cytosine [extracellular space] + proton [extracellular space] -> cytosine [cytosol] + proton [cytosol]
   Genes: g.878.peg.1541

31. Copper transport via ABC system, EC 3.6.3.4
   ATP [cytosol] + Cu2+ [extracellular space] + Water [cytosol] -> ADP [cytosol] + Cu2+ [cytosol] + proton [cytosol] + hydrogenphosphate [cytosol]
   MetaNetX MNXR19990

32. 2-dehydro-3-deoxy-D-gluconate transport via proton symport, reversible
   2-Dehydro-3-deoxy-D-gluconate [extracellular space] + proton [extracellular space] <-> 2-Dehydro-3-deoxy-D-gluconate [cytosol] + proton [cytosol]
   Genes: g.878.peg.2701
   MetaNetX MNXR1483

33. Gemcitabine (2,2-difluorodeoxycytidine) Purine nucleoside ABC transporter
   ATP [cytosol] + Gemcitabine [extracellular space] + Water [cytosol] -> ADP [cytosol] + Gemcitabine [cytosol] + proton [cytosol] + hydrogenphosphate [cytosol]

34. 2,2-Difluorodeoxyuridine export
   2,2-Difluorodeoxyuridine [cytosol] -> 2,2-Difluorodeoxyuridine [extracellular space]

35. Deoxyribose transport via ABC system
   ATP [cytosol] + 2-deoxy-D-ribose [extracellular space] + Water [cytosol] -> ADP [cytosol] + 2-deoxy-D-ribose [cytosol] + proton [cytosol] + hydrogenphosphate [cytosol]
   Genes: g.878.peg.2896 and unknown gene and (g.878.peg.2142 or g.878.peg.3121 or g.878.peg.3736 or g.878.peg.2470) and unknown gene
   MetaNetX MNXR53371

36. D-Lactate Transport via Proton Symport
   proton [extracellular space] + D-lactate [extracellular space] <-> proton [cytosol] + D-lactate [cytosol]
   MetaNetX MNXR97838

37. 5-fluorocytosine transport via Faciliated Diffusion
   5-Fluorocytosine [extracellular space] <-> 5-Fluorocytosine [cytosol]

38. iron (III) transport via ABC system, EC 3.6.3.30
   ATP [cytosol] + Fe3+ [extracellular space] + Water [cytosol] -> ADP [cytosol] + Fe3+ [cytosol] + proton [cytosol] + hydrogenphosphate [cytosol]
   MetaNetX MNXR2227

39. Ferrichrome transport via ABC module
   ATP [cytosol] + Ferrichrome [extracellular space] + Water [cytosol] -> ADP [cytosol] + Ferrichrome [cytosol] + proton [cytosol] + hydrogenphosphate [cytosol]
   Genes: g.878.peg.3719 and g.878.peg.3267 and g.878.peg.3609 and unknown gene
   MetaNetX MNXR2233

40. formate transport in via proton symport
   Formate [extracellular space] + proton [extracellular space] <-> Formate [cytosol] + proton [cytosol]
   Genes: g.878.peg.1814
   MetaNetX MNXR2278

41. D-fructose transport in via proton symport reversible
   D-Fructose [extracellular space] + proton [extracellular space] <-> D-Fructose [cytosol] + proton [cytosol]

42. fumarate reversible transport via symport
   Fumarate [extracellular space] + proton [extracellular space] <-> Fumarate [cytosol] + proton [cytosol]
   Genes: g.878.peg.3801 or g.878.peg.1900 or g.878.peg.3107
   MetaNetX MNXR2345

43. D-galactose transport via ABC system, EC 3.6.3.17
   ATP [cytosol] + D-Galactose [extracellular space] + Water [cytosol] -> ADP [cytosol] + D-Galactose [cytosol] + proton [cytosol] + hydrogenphosphate [cytosol]
   MetaNetX MNXR50923

44. D-glucose transport via ABC system, EC 3.6.3.17
   ATP [cytosol] + D-glucose [extracellular space] + Water [cytosol] -> ADP [cytosol] + D-glucose [cytosol] + proton [cytosol] + hydrogenphosphate [cytosol]
   MetaNetX MNXR93922

45. D-glucose transport in via proton symport
   D-glucose [extracellular space] + proton [extracellular space] -> D-glucose [cytosol] + proton [cytosol]
   Genes: g.878.peg.26
   MetaNetX MNXR93933

46. L-glutamine transport via ABC system, EC 3.6.3.21
   ATP [cytosol] + L-glutamine [extracellular space] + Water [cytosol] -> ADP [cytosol] + L-glutamine [cytosol] + proton [cytosol] + hydrogenphosphate [cytosol]
   Genes: 321955.4.1028_25.peg or 321955.4.327_24.peg or 321955.4.329_26.peg
   MetaNetX MNXR2704

47. L-glutamate transport via proton symport, reversible
   L-glutamate [extracellular space] + proton [extracellular space] <-> L-glutamate [cytosol] + proton [cytosol]
   Genes: g.878.peg.141 or g.878.peg.1937
   MetaNetX MNXR31615

48. Glycyl-L-asparagine transport via ABC system
   ATP [cytosol] + Glycyl-L-asparagine [extracellular space] + Water [cytosol] -> ADP [cytosol] + Glycyl-L-asparagine [cytosol] + proton [cytosol] + hydrogenphosphate [cytosol]
   Genes: g.878.peg.3614 or (g.878.peg.1725 or g.878.peg.3314 or g.878.peg.3177 or g.878.peg.926 or g.878.peg.943) or g.878.peg.3766 or (g.878.peg.1880 or g.878.peg.3212 or g.878.peg.305)
   MetaNetX MNXR66738

49. Glycyl-L-aspartate transport via ABC system
   ATP [cytosol] + Glycyl-L-aspartate [extracellular space] + Water [cytosol] -> ADP [cytosol] + Glycyl-L-aspartate [cytosol] + proton [cytosol] + hydrogenphosphate [cytosol]
   Genes: g.878.peg.3614 or (g.878.peg.1725 or g.878.peg.943 or g.878.peg.926 or g.878.peg.3177 or g.878.peg.3314) or g.878.peg.3766 or (g.878.peg.1880 or g.878.peg.3212 or g.878.peg.305)
   MetaNetX MNXR66732

50. Glycine betaine transport via proton symport, reversible
   glycine betaine [extracellular space] + proton [extracellular space] <-> glycine betaine [cytosol] + proton [cytosol]
   Genes: g.878.peg.1871
   MetaNetX MNXR2745

51. sn-Glycerol 3-phosphate transport via ABC system, EC 3.6.3.20
   ATP [cytosol] + Glycerol 3-phosphate [extracellular space] + Water [cytosol] -> ADP [cytosol] + Glycerol 3-phosphate [cytosol] + proton [cytosol] + hydrogenphosphate [cytosol]
   Genes: g.878.peg.1800
   MetaNetX MNXR2750

52. Gly-Cys ABC transporter
   ATP [cytosol] + Gly-Cys [extracellular space] + Water [cytosol] -> ADP [cytosol] + Gly-Cys [cytosol] + proton [cytosol] + hydrogenphosphate [cytosol]
   Genes: g.878.peg.3614 or (g.878.peg.1725 or g.878.peg.926 or g.878.peg.3314 or g.878.peg.3177 or g.878.peg.943) or g.878.peg.3766 or (g.878.peg.1880 or g.878.peg.3212 or g.878.peg.305)
   MetaNetX MNXR29608

53. Glycerol Transport via Channel
   Glycerol [cytosol] <-> Glycerol [extracellular space]
   Genes: g.878.peg.169
   MetaNetX MNXR100343

54. Glycyl-L-glutamine transport via ABC system
   ATP [cytosol] + Glycyl-L-glutamine [extracellular space] + Water [cytosol] -> ADP [cytosol] + Glycyl-L-glutamine [cytosol] + proton [cytosol] + hydrogenphosphate [cytosol]
   Genes: g.878.peg.3614 or (g.878.peg.1725 or g.878.peg.3314 or g.878.peg.3177 or g.878.peg.926 or g.878.peg.943) or g.878.peg.3766 or (g.878.peg.305 or g.878.peg.3212 or g.878.peg.1880)
   MetaNetX MNXR66739

55. Glycyl-L-glutamate transport via ABC system
   ATP [cytosol] + Glycyl-L-glutamate [extracellular space] + Water [cytosol] -> ADP [cytosol] + Glycyl-L-glutamate [cytosol] + proton [cytosol] + hydrogenphosphate [cytosol]
   Genes: g.878.peg.3614 or (g.878.peg.943 or g.878.peg.3177 or g.878.peg.3314 or g.878.peg.926 or g.878.peg.1725) or g.878.peg.3766 or (g.878.peg.305 or g.878.peg.3212 or g.878.peg.1880)
   MetaNetX MNXR66729

56. Transport of Glycylleucine by the Apical Pept1 Amino Acid Transporters
   Glycylleucine [extracellular space] + proton [extracellular space] -> Glycylleucine [cytosol] + proton [cytosol]
   Genes: g.878.peg.3614 or (g.878.peg.1725 or g.878.peg.943 or g.878.peg.926 or g.878.peg.3177 or g.878.peg.3314) or g.878.peg.3766 or (g.878.peg.3212 or g.878.peg.1880 or g.878.peg.305)
   MetaNetX MNXR100350

57. Glycyl-L-methionine transport via ABC system
   ATP [cytosol] + Glycyl-L-methionine [extracellular space] + Water [cytosol] -> ADP [cytosol] + Glycyl-L-methionine [cytosol] + proton [cytosol] + hydrogenphosphate [cytosol]
   Genes: g.878.peg.3614 or (g.878.peg.3177 or g.878.peg.3314 or g.878.peg.926 or g.878.peg.943 or g.878.peg.1725) or g.878.peg.3766 or (g.878.peg.3212 or g.878.peg.305 or g.878.peg.1880)
   MetaNetX MNXR66730

58. Glycyl-L-phenylalanine transport via ABC system
   ATP [cytosol] + Glycylphenylalanine [extracellular space] + Water [cytosol] -> ADP [cytosol] + Glycylphenylalanine [cytosol] + proton [cytosol] + hydrogenphosphate [cytosol]
   Genes: g.878.peg.3614 or (g.878.peg.926 or g.878.peg.3177 or g.878.peg.3314 or g.878.peg.943 or g.878.peg.1725) or g.878.peg.3766 or (g.878.peg.3212 or g.878.peg.1880 or g.878.peg.305)
   MetaNetX MNXR29610

59. Glycyl-L-proline transport via ABC system
   ATP [cytosol] + Glycylproline [extracellular space] + Water [cytosol] -> ADP [cytosol] + Glycylproline [cytosol] + proton [cytosol] + hydrogenphosphate [cytosol]
   Genes: g.878.peg.3614 or (g.878.peg.943 or g.878.peg.3314 or g.878.peg.3177 or g.878.peg.926 or g.878.peg.1725) or g.878.peg.3766 or (g.878.peg.305 or g.878.peg.3212 or g.878.peg.1880)
   MetaNetX MNXR27780

60. Glycyl-L-tyrosine transport via ABC system
   ATP [cytosol] + Glycyl-L-tyrosine [extracellular space] + Water [cytosol] -> ADP [cytosol] + Glycyl-L-tyrosine [cytosol] + proton [cytosol] + hydrogenphosphate [cytosol]
   Genes: g.878.peg.3614 or (g.878.peg.926 or g.878.peg.3177 or g.878.peg.3314 or g.878.peg.943 or g.878.peg.1725) or g.878.peg.3766 or (g.878.peg.305 or g.878.peg.3212 or g.878.peg.1880)
   MetaNetX MNXR29611

61. glycine reversible transport via sodium symport
   Glycine [extracellular space] + Sodium [extracellular space] <-> Glycine [cytosol] + Sodium [cytosol]
   Genes: g.878.peg.1956 or g.878.peg.2504
   MetaNetX MNXR2779

62. guanine transport in via proton symport
   Guanine [extracellular space] + proton [extracellular space] -> Guanine [cytosol] + proton [cytosol]

63. H2O Transport via Diffusion
   Water [extracellular space] <-> Water [cytosol]
   MetaNetX MNXR98641

64. h2s transport (diffusion)
   Hydrogen sulfide [extracellular space] <-> Hydrogen sulfide [cytosol]
   MetaNetX MNXR31666

65. Heme transport via ABC system, EC 3.6.3.41
   ATP [cytosol] + Water [cytosol] + Protoheme [extracellular space] -> ADP [cytosol] + proton [cytosol] + Protoheme [cytosol] + hydrogenphosphate [cytosol]
   MetaNetX MNXR76153

66. Hydroxymethylpyrimidine transport via ABC
   4-Amino-5-hydroxymethyl-2-methylpyrimidine [extracellular space] + ATP [cytosol] + Water [cytosol] -> 4-Amino-5-hydroxymethyl-2-methylpyrimidine [cytosol] + ADP [cytosol] + proton [cytosol] + hydrogenphosphate [cytosol]
   Genes: 321955.4.2756_26.peg

67. Hypoxanthine Transport
   Hypoxanthine [extracellular space] <-> Hypoxanthine [cytosol]
   Genes: g.878.peg.1645
   MetaNetX MNXR100749

68. L-isoleucine transport via ABC system
   ATP [cytosol] + Water [cytosol] + L-isoleucine [extracellular space] -> ADP [cytosol] + proton [cytosol] + L-isoleucine [cytosol] + hydrogenphosphate [cytosol]
   Genes: 321955.4.1577_24.peg or 321955.4.1578_25.peg or 321955.4.1579_26.peg or 321955.4.1580_23.peg or 321955.4.1581_22.peg or 321955.4.3421_24.peg or 321955.4.3422_22.peg or 321955.4.3423_26.peg or 321955.4.3424_23.peg or 321955.4.3426_25.peg
   MetaNetX MNXR3094

69. Indole-3-pyruvate decarboxylase, EC 4.1.1.43, 4.1.1.74
   proton + Indolepyruvate <-> Carbon dioxide + indol-3-ylacetaldehyde  (cytosol)
   Genes: g.878.peg.1592
   MetaNetX MNXR3106

70. Transport of Inositol via Proton Symport, EC 2.6.1.42
   proton [extracellular space] + myo-inositol [extracellular space] <-> proton [cytosol] + myo-inositol [cytosol]
   Genes: g.878.peg.2155
   MetaNetX MNXR3112

71. L-leucine transport via ABC system
   ATP [cytosol] + Water [cytosol] + L-leucine [extracellular space] -> ADP [cytosol] + proton [cytosol] + L-leucine [cytosol] + hydrogenphosphate [cytosol]
   Genes: 321955.4.1577_24.peg or 321955.4.1578_25.peg or 321955.4.1579_26.peg or 321955.4.1580_23.peg or 321955.4.1581_22.peg or 321955.4.3421_24.peg or 321955.4.3422_22.peg or 321955.4.3423_26.peg or 321955.4.3424_23.peg or 321955.4.3426_25.peg
   MetaNetX MNXR3222

72. L-lysine transport out via proton antiport (cytoplasm to extracellular)
   proton [extracellular space] + L-lysine [cytosol] -> proton [cytosol] + L-lysine [extracellular space]
   Genes: g.878.peg.1604

73. L-Lactate Reversible Transport via Proton Symport
   proton [extracellular space] + L-lactate [extracellular space] <-> proton [cytosol] + L-lactate [cytosol]
   Genes: g.878.peg.403 or g.878.peg.1633 or g.878.peg.928
   MetaNetX MNXR101277

74. maltohexaose transport via ABC system
   ATP [cytosol] + Water [cytosol] + Maltohexaose [extracellular space] -> ADP [cytosol] + proton [cytosol] + Maltohexaose [cytosol] + hydrogenphosphate [cytosol]
   Genes: g.878.peg.2707
   MetaNetX MNXR55687

75. Maltotriose transport via ABC system, EC 3.6.3
   ATP [cytosol] + Water [cytosol] + maltotriose [extracellular space] -> ADP [cytosol] + proton [cytosol] + maltotriose [cytosol] + hydrogenphosphate [cytosol]
   Genes: unknown genes and g.878.peg.2707 and unknown gene
   MetaNetX MNXR55689

76. maltose transport via ABC system, EC 3.6.3.19
   ATP [cytosol] + Water [cytosol] + Maltose [extracellular space] -> ADP [cytosol] + proton [cytosol] + Maltose [cytosol] + hydrogenphosphate [cytosol]
   Genes: g.878.peg.2707
   MetaNetX MNXR3403

77. mannose transport via ABC transporter
   ATP [cytosol] + Water [cytosol] + D-Mannose [extracellular space] -> ADP [cytosol] + proton [cytosol] + D-Mannose [cytosol] + hydrogenphosphate [cytosol]

78. D-mannose transport in via proton symport reversible
   proton [extracellular space] + D-Mannose [extracellular space] <-> proton [cytosol] + D-Mannose [cytosol]
   Genes: g.878.peg.26
   MetaNetX MNXR3431

79. L-methionyl-L-alanine transport via ABC system
   ATP [cytosol] + Water [cytosol] + L-methionyl-L-alanine [extracellular space] -> ADP [cytosol] + proton [cytosol] + L-methionyl-L-alanine [cytosol] + hydrogenphosphate [cytosol]
   Genes: g.878.peg.3614 or (g.878.peg.926 or g.878.peg.3314 or g.878.peg.3177 or g.878.peg.943 or g.878.peg.1725) or g.878.peg.3766 or (g.878.peg.305 or g.878.peg.3212 or g.878.peg.1880)
   MetaNetX MNXR79907

80. D-methionine transport via ABC system
   ATP [cytosol] + Water [cytosol] + D-Methionine [extracellular space] -> ADP [cytosol] + proton [cytosol] + D-Methionine [cytosol] + hydrogenphosphate [cytosol]
   Genes: g.878.peg.754 and g.878.peg.148 and unknown gene
   MetaNetX MNXR3489

81. L-methionine S-oxide transport via ABC system
   ATP [cytosol] + Water [cytosol] + L-Methionine Sulfoxide [extracellular space] -> ADP [cytosol] + proton [cytosol] + L-Methionine Sulfoxide [cytosol] + hydrogenphosphate [cytosol]
   Genes: g.878.peg.754 and g.878.peg.148 and unknown gene
   MetaNetX MNXR3496

82. L-methionine R-oxide transport via ABC system
   ATP [cytosol] + Water [cytosol] + L-methionine-R-sulfoxide [extracellular space] -> ADP [cytosol] + proton [cytosol] + L-methionine-R-sulfoxide [cytosol] + hydrogenphosphate [cytosol]
   Genes: unknown gene and g.878.peg.754 and g.878.peg.148
   MetaNetX MNXR27805

83. Menaquinone Secretion/ Uptake (Menaquinone 8)
   Menaquinone 8 [cytosol] <-> Menaquinone 8 [extracellular space]

84. manganese transport via ABC system, EC 3.6.3.35
   ATP [cytosol] + Water [cytosol] + Mn2+ [extracellular space] -> ADP [cytosol] + proton [cytosol] + Mn2+ [cytosol] + hydrogenphosphate [cytosol]
   Genes: g.878.peg.3011 and g.878.peg.3069 and g.878.peg.3100 and unknown gene
   MetaNetX MNXR19986

85. manganese transport in via proton symport
   proton [extracellular space] + Mn2+ [extracellular space] -> proton [cytosol] + Mn2+ [cytosol]
   Genes: g.878.peg.3901 or g.878.peg.1155
   MetaNetX MNXR69476

86. Menaquinone 7 secretion
   Menaquinone 7 [cytosol] -> Menaquinone 7 [extracellular space]

87. Sodium Proton Antiporter (H:Na Is 1:1)
   proton [extracellular space] + Sodium [cytosol] <-> proton [cytosol] + Sodium [extracellular space]
   Genes: g.878.peg.620 or g.878.peg.1091 or g.878.peg.3336 or (g.878.peg.3336 and g.878.peg.3024)
   MetaNetX MNXR101803

88. Transport of Ammonium ion, EC 3.2.1.18
   Ammonium [extracellular space] <-> Ammonium [cytosol]
   MetaNetX MNXR82602

89. O2 Transport (Diffusion)
   O2 [extracellular space] <-> O2 [cytosol]
   MetaNetX MNXR102090

90. Octadecanoate transport via proton symport
   proton [extracellular space] + octadecanoate (n-C18:0) [extracellular space] -> proton [cytosol] + octadecanoate (n-C18:0) [cytosol]
   MetaNetX MNXR3943

91. Oxalate secretion by diffusion
   oxalate(2-) [cytosol] -> oxalate(2-) [extracellular space]

92. pimelate transport via diffusion, reversible
   Pimelate [extracellular space] <-> Pimelate [cytosol]

93. phosphate transport via ABC system, EC 3.6.3.27
   ATP [cytosol] + Water [cytosol] + hydrogenphosphate [extracellular space] -> ADP [cytosol] + proton [cytosol] + 2 hydrogenphosphate [cytosol]
   Genes: g.878.peg.1896 and g.878.peg.1615 and g.878.peg.1016 and g.878.peg.1741
   MetaNetX MNXR4293

94. Transport of Orthophosphate, EC 3.2.1.18
   proton [extracellular space] + hydrogenphosphate [extracellular space] <-> proton [cytosol] + hydrogenphosphate [cytosol]
   Genes: g.878.peg.1823 or g.878.peg.1423 or g.878.peg.899
   MetaNetX MNXR4295

95. Pantothenate sodium symporter
   Sodium [extracellular space] + (R)-Pantothenate [extracellular space] -> Sodium [cytosol] + (R)-Pantothenate [cytosol]
   Genes: 321955.4.3419.peg
   MetaNetX MNXR103054

96. propionate transport in via proton symport irreversible
   proton [extracellular space] + Propionate [extracellular space] -> proton [cytosol] + Propionate [cytosol]

97. Diphosphate export via proton symport
   proton [cytosol] + Diphosphate [cytosol] -> proton [extracellular space] + Diphosphate [extracellular space]
   Genes: g.878.peg.1423 or g.878.peg.1823 or g.878.peg.899
   MetaNetX MNXR29077

98. Transport of Proline via Pat4
   L-proline [extracellular space] <-> L-proline [cytosol]
   Genes: g.878.peg.1602 or g.878.peg.3626 or g.878.peg.1231 or g.878.peg.2865 or g.878.peg.2554
   MetaNetX MNXR4457

99. L proline transport in via proton symport
   proton [extracellular space] + L-proline [extracellular space] -> proton [cytosol] + L-proline [cytosol]
   Genes: g.878.peg.1231 or g.878.peg.3626 or g.878.peg.1602 or g.878.peg.2554 or g.878.peg.2865

100. Na+/Proline-L Symporter
   Sodium [extracellular space] + L-proline [extracellular space] -> Sodium [cytosol] + L-proline [cytosol]
   Genes: g.878.peg.3903
   MetaNetX MNXR103197

101. Putrescine-ABC transport, EC 3.6.3.31
   ATP [cytosol] + Water [cytosol] + Putrescine [extracellular space] -> ADP [cytosol] + proton [cytosol] + hydrogenphosphate [cytosol] + Putrescine [cytosol]
   Genes: unknown genes and g.878.peg.1887 and g.878.peg.1614 and unknown genes
   MetaNetX MNXR29076

102. Pyridoxamine transport via ECF transporter
   ATP [cytosol] + Water [cytosol] + Pyridoxamine [extracellular space] -> ADP [cytosol] + proton [cytosol] + hydrogenphosphate [cytosol] + Pyridoxamine [cytosol]

103. Pyridoxine transport via ECF transporter
   ATP [cytosol] + Water [cytosol] + Pyridoxine [extracellular space] -> ADP [cytosol] + proton [cytosol] + hydrogenphosphate [cytosol] + Pyridoxine [cytosol]

104. Pyridoxal transport via ECF transporter
   ATP [cytosol] + Water [cytosol] + Pyridoxal [extracellular space] -> ADP [cytosol] + proton [cytosol] + hydrogenphosphate [cytosol] + Pyridoxal [cytosol]

105. salicin transport via PEP:Pyr PTS
   Phosphoenolpyruvate [cytosol] + Salicin [extracellular space] -> Pyruvate [cytosol] + Salicin 6-phosphate [cytosol]
   MetaNetX MNXR55898

106. Siroheme transport via ABC system
   ATP [cytosol] + Water [cytosol] + Siroheme [extracellular space] -> ADP [cytosol] + proton [cytosol] + hydrogenphosphate [cytosol] + Siroheme [cytosol]

107. sulfate transport in via proton symport
   proton [extracellular space] + sulfate [extracellular space] <-> proton [cytosol] + sulfate [cytosol]
   Genes: g.878.peg.1108 or g.878.peg.374 or g.878.peg.1946 or g.878.peg.743
   MetaNetX MNXR4870

108. spermidine transport via ABC system, EC 3.6.3.31
   ATP [cytosol] + Water [cytosol] + Spermidine [extracellular space] -> ADP [cytosol] + proton [cytosol] + hydrogenphosphate [cytosol] + Spermidine [cytosol]
   Genes: unknown genes and g.878.peg.1887 and g.878.peg.1614 and unknown genes
   MetaNetX MNXR29075

109. succinate transport via proton symport
   proton [extracellular space] + Succinate [extracellular space] <-> proton [cytosol] + Succinate [cytosol]
   MetaNetX MNXR4949

110. Thiamine Transport in via Proton Antiport
   proton [cytosol] + Thiamin [extracellular space] <-> proton [extracellular space] + Thiamin [cytosol]
   Genes: g.878.peg.1541
   MetaNetX MNXR104829

111. Tryptamine transport out via proton symport
   proton [cytosol] + Tryptamine [cytosol] -> proton [extracellular space] + Tryptamine [extracellular space]

112. uracil transport in via proton symport
   proton [extracellular space] + uracil [extracellular space] -> proton [cytosol] + uracil [cytosol]
   Genes: g.878.peg.1541

113. L-valine transport via ABC system
   ATP [cytosol] + Water [cytosol] + L-valine [extracellular space] -> ADP [cytosol] + proton [cytosol] + hydrogenphosphate [cytosol] + L-valine [cytosol]
   Genes: 321955.4.1577_24.peg or 321955.4.1578_25.peg or 321955.4.1579_26.peg or 321955.4.1580_23.peg or 321955.4.1581_22.peg or 321955.4.3421_24.peg or 321955.4.3422_22.peg or 321955.4.3423_26.peg or 321955.4.3424_23.peg or 321955.4.3426_25.peg
   MetaNetX MNXR5322

114. xanthine transport in via proton symport
   proton [extracellular space] + Xanthine [extracellular space] -> proton [cytosol] + Xanthine [cytosol]
   Genes: g.878.peg.2879 or g.878.peg.967

115. D-xylose transport via ABC system
   ATP [cytosol] + Water [cytosol] + aldehydo-D-xylose [extracellular space] -> ADP [cytosol] + proton [cytosol] + hydrogenphosphate [cytosol] + aldehydo-D-xylose [cytosol]
   MetaNetX MNXR79874

116. Postulated Transport Reaction
   Riboflavin [extracellular space] <-> Riboflavin [cytosol]
   Genes: 321955.4.128.peg
   MetaNetX MNXR104033

117. Major Facilitator (Mfs) Tcdb:2.A.18.6.3
   L-glutamate [extracellular space] + Sodium [extracellular space] -> L-glutamate [cytosol] + Sodium [cytosol]
   Genes: g.878.peg.141 or g.878.peg.1937

118. Major Facilitator(MFS) TCDB:2.A.1.14.6
   Chloride [extracellular space] <-> Chloride [cytosol]
   MetaNetX MNXR1218

119. cadmium transport out via antiport, reversible
   Cadmium [cytosol] + proton [extracellular space] + potassium [extracellular space] <-> Cadmium [extracellular space] + proton [cytosol] + potassium [cytosol]
   Genes: g.878.peg.3567
   MetaNetX MNXR79902

120. potassium transport via uniport reversible (facilitated diffusion)
   potassium [extracellular space] <-> potassium [cytosol]
   MetaNetX MNXR3189

121. potassium proton antiporter irreversible
   proton [extracellular space] + potassium [cytosol] -> proton [cytosol] + potassium [extracellular space]
   Genes: g.878.peg.278 or g.878.peg.1651 or (g.878.peg.2341 or g.878.peg.2974 or g.878.peg.369 or g.878.peg.1778)

122. Zinc transport out via antiport
   proton [extracellular space] + potassium [extracellular space] + Zinc [cytosol] <-> proton [cytosol] + potassium [cytosol] + Zinc [extracellular space]
   Genes: g.878.peg.3567
   MetaNetX MNXR27629

123. zinc transport via ABC system, EC 3.6.3.5
   ATP [cytosol] + Water [cytosol] + Zinc [extracellular space] -> ADP [cytosol] + proton [cytosol] + hydrogenphosphate [cytosol] + Zinc [cytosol]
   Genes: (g.878.peg.830 or g.878.peg.1906) and (g.878.peg.1112 or g.878.peg.50) and (g.878.peg.638 or g.878.peg.1509)
   MetaNetX MNXR5385

124. magnesium transport via ABC system, EC 3.6.3.2
   ATP [cytosol] + Water [cytosol] + magnesium [extracellular space] -> ADP [cytosol] + proton [cytosol] + magnesium [cytosol] + hydrogenphosphate [cytosol]
   MetaNetX MNXR3513

125. magnesium transport in/out via permease (no H+)
   magnesium [cytosol] <-> magnesium [extracellular space]
   Genes: g.878.peg.1770
   MetaNetX MNXR3516

126. D-ribose transport out via ABC system
   ATP [cytosol] + Water [cytosol] + D-ribose [cytosol] -> ADP [cytosol] + proton [cytosol] + hydrogenphosphate [cytosol] + D-ribose [extracellular space]
   Genes: unknown genes and (g.878.peg.2470 or g.878.peg.3736 or g.878.peg.3121 or g.878.peg.2142) and g.878.peg.2896
   MetaNetX MNXR69860

127. D-ribose transport via ABC system, EC 3.6.3.17
   ATP [cytosol] + Water [cytosol] + D-ribose [extracellular space] -> ADP [cytosol] + proton [cytosol] + hydrogenphosphate [cytosol] + D-ribose [cytosol]
   Genes: g.878.peg.2896 and unknown gene and (g.878.peg.3736 or g.878.peg.2470 or g.878.peg.2142 or g.878.peg.3121) and unknown gene
   MetaNetX MNXR69860

Subsystem: Transport, extracellular